MapMan bin: Enzyme classification > EC_6 ligases > EC_6.3 ligase forming carbon-nitrogen bond
Species: Phyllostachys edulis
Database: MapMan bin assignment (PLAZA 5.0)
Identifier: 50.6.3
Parent bin: Enzyme classification > EC_6 ligases

Genes assigned to this bin (5):
- PH02Gene09906
- PH02Gene18457
- PH02Gene41342
- PH02Gene50495
- PH02Gene51455
